# Cobalamin transport and metabolism - Alistipes dispar
KEGG pathway ada04980
Organism: Alistipes dispar (Prokaryotes > Bacteria > Bacteroidota > Alistipes)
Derived from the reference map by orthology, which does not show that the pathway is active here.
Class: Organismal Systems > Digestive system

[Interactions and regulation (reference wiring, genes placed by orthology)]
  A5CPEGH6_02250 [MMAB] activates Cob(II)alamin by binding.
  Cobamide coenzyme activates A5CPEGH6_18220 [MUT]/A5CPEGH6_18230 [MUT].
  Cobamide coenzyme binds A5CPEGH6_20290 [MMAA].
  A5CPEGH6_20290 [MMAA] binds A5CPEGH6_18220 [MUT]/A5CPEGH6_18230 [MUT].

[Genes]
  A5CPEGH6_02250: cobalamin adenosyltransferase [K00798; EC 2.5.1.17]
  A5CPEGH6_20290: ATPase/protein kinase [K07588; EC 3.6.5.-]
  A5CPEGH6_18220: methylmalonyl-CoA mutase [K01847; EC 5.4.99.2]
  A5CPEGH6_18230: methylmalonyl-CoA mutase small subunit [K01847; EC 5.4.99.2]
  metH (A5CPEGH6_06960): methionine synthase [K00548; EC 2.1.1.13]
